Organism: Pseudoroseicyclus tamaricis. Proteins placed by automatic annotation (unreviewed entries).

Sub-pathway: D-ribose 5-phosphate from beta-D-ribopyranose
Step 2 of 2: ribokinase (EC 2.7.1.15). Genes: rbsK (GZA08_17515, A0A6B2JYA9)
  D-ribose + ATP = D-ribose 5-phosphate + ADP + H(+) [RHEA:13697]

Pathway: D-ribose degradation (carbohydrate metabolism) in Pseudoroseicyclus tamaricis.
